EMBL GEMs Pseudomonas litoralis 2SM5: Exchange and demand reactions
Organism: Pseudomonas litoralis 2SM5
181 reactions.

Boundary reactions, extracellular space, both ways: D-Glucose; H2O; 2-Dehydro-D-gluconate; H+; 3,4-Dihydroxybenzoate; L-Leucine; L-alanine-D-glutamate-meso-2,6-diaminoheptanedioate; 4-Hydroxybenzoate; 4-Hydroxyphenylacetaldehyde; L-Alanine; 4-Hydroxy-L-threonine; Chloride; L-alanine-D-glutamate-meso-2,6-diaminoheptanedioate-D-alanine; 5-Methylthio-D-ribose; L-Arabinose; 4-Aminobutanoate; Acetaldehyde; Acetate; Choline; Phosphate; O-Acetyl-L-serine; R Acetoin; Ammonium; Adenine; Agmatine; L-Malate; D-Alanyl-D-alanine; L-Asparagine; L-Cysteine; D-Alanine; L-Glutamine; Glycine; L-Serine; L-Threonine; L-Arginine; Cys-Gly; N-Acetyl-D-glucosamine(anhydrous)N-Acetylmuramic acid; D Arabinose; Fe3+; L-Lysine; Ornithine; L-Aspartate; Arsenite; Arsenate; Potassium; L-Proline; Methanol; Butyrate (n-C4:0); Benzoate; Calcium; 1,5-Diaminopentane; Choline sulfate; N,N'-diacetylchitobiose; Citrate; Magnesium; Mn2+; Co2+; Zinc; Succinate; Formate; Cold adapted KDO(2)-lipid (A); Oxalate; CO2; Core oligosaccharide lipid A; Cytosine; Cu2+; Cu+; Cyanate; O2; L-Cystathionine; L-Glutamate; Cytidine; Diacetyl; Decanoate (n-C10:0); Dodecanoate (n-C12:0); Dimethyl sulfide; Dimethyl sulfoxide; D-Serine; D-Galacturonate; Hexadecanoate (n-C16:0); Hexadecenoate (n-C16:1); Octadecanoate (n-C18:0); Octadecenoate (n-C18:1); Tetradecanoate (n-C14:0); Ethanolamine; Ethanesulfonate; Ethanol; H2; Formaldehyde; Fe2+; Enterochelin; Fe-enterobactin; Fumarate; Sn-Glycero-3-phosphocholine; Sn-Glycero-3-phosphoethanolamine; Glycerophosphoglycerol; Sn-Glycero-3-phospho-1-inositol; Glycerophosphoserine; D-Galactose; Reduced glutathione; D-Gluconate; D-Glucuronate; Glycerol 3-phosphate; Glycine betaine; Glycerol 2-phosphate; Glycolate; Glycerol; Hydrogen peroxide; Guanine; Hydrogen sulfide; L-Histidine; 4-Hydroxyphenylacetate; Hypoxanthine; Hexanoate (n-C6:0); Taurine; Isobutyrate; L-Isoleucine; Indole; Myo-Inositol; Isethionic acid; Lactose; L-Lactate; Maltohexaose; Melibiose; L-Methionine; Molybdate; Undecaprenyl diphosphate; Methanesulfonate; Nitrous oxide; Nicotinate; NMN; Nitrite; Nitrate; Nitric oxide; Octanoate (n-C8:0); Phenylacetaldehyde; (R)-Pantothenate; Propionate (n-C3:0); 1-Propanol; L-Prolinylglycine; Putrescine; Pyridoxamine; Pyridoxine; Pyruvate; Quinate; Sulfate; L-Tyrosine; L-Valine; Ribitol; Spermidine.
Boundary reactions, extracellular space, both ways: Urea; Salmochelin-S4-Fe-III; Salmochelin-S4; D-Sorbitol; Shikimate; Sulfite; L Sorbose; Sulfur; Sucrose; Tetrathionate; Thymidine; Trimethylamine; Trimethylamine N-oxide; Toluene; Trehalose; Thiosulfate; Tetradecenoate (n-C14:1); Tyramine; Undecaprenyl phosphate; Uracil; Vanillate; Xanthine; Xanthosine.
Boundary reactions, cytosol, leaves the system: 2-Octaprenyl-6-hydroxyphenol; P-Cresol; 4-Hydroxy-benzyl alcohol; 5'-deoxyribose; Bis-molybdopterin guanine dinucleotide; Heme O; Lipoate (protein bound); Siroheme.